EMBL GEMs Salegentibacter flavus DSM 17794: Murein Recycling
Organism: Salegentibacter flavus DSM 17794
30 reactions and 19 genes.
The model file names no subsystems; reactions are grouped by the subsystem or pathway that their identifiers have in BiGG, VMH, KEGG or MetaCyc, so a group may be only a fragment of its pathway.

1. D-alanine-D-alanine dipeptidase (ALAALAD), EC 3.4.13.22
   D-Alanyl-D-alanine + H2O => 2 D-Alanine  (cytosol)
   Genes: WP_093406771.1

2. D alanine D alanine dipeptidase (ALAALAD_1), EC 3.4.13.22
   D-Alanyl-D-alanine + H2O => 2 D-Alanine  (periplasm)

3. L-alanyl-gamma-glutamate epimerase (ALAGLUE), EC 5.1.1.20
   L-alanine-D-glutamate <=> L-alanine-L-glutamate  (cytosol)
   Genes: WP_093408254.1

4. L-alanyl-gamma-L-glutamate peptidase (LALGP), EC 3.4.13.18
   L-alanine-L-glutamate + H2O => L-Alanine + L-Glutamate  (cytosol)
   Genes: WP_093410404.1

5. Murein D,D-endopeptidase (murein5px4p) (periplasm) (MDDEP3pp)
   H2O + Two disacharide linked murein units, pentapeptide crosslinked tetrapeptide (A2pm->D-ala) (middle of chain) => Two linked disacharide pentapeptide and tetrapeptide murein units (uncrosslinked, middle of chain)  (periplasm)
   Genes: WP_093405015.1

6. Murein D,D-endopeptidase (murein4px4px4p) (periplasm) (MDDEP4pp)
   H2O + Three disacharide linked murein units (tetrapeptide crosslinked tetrapeptide (A2pm->D-ala) & tetrapeptide corsslinked tetrapeptide (A2pm->D-ala)) (middle of chain) => Three disacharide linked murein units (tetrapeptide crosslinked tetrapeptide (A2pm->D-ala), one uncrosslinked tetrapaptide) (middle of chain)  (periplasm)
   Genes: WP_093405015.1

7. Murein lytic transglycosylase (murein4px4p4p) (periplasm) (MLTGY4pp)
   Three disacharide linked murein units (tetrapeptide crosslinked tetrapeptide (A2pm->D-ala), one uncrosslinked tetrapaptide) (middle of chain) => N-Acetyl-D-glucosamine(anhydrous)N-Acetylmuramyl-tetrapeptide + Two disacharide linked murein units, tetrapeptide corsslinked tetrapeptide (A2pm->D-ala) (middle of chain)  (periplasm)
   Genes: WP_093408164.1 or WP_093409820.1

8. GlcNAc-anhMurNAc tetrapeptide transport in via proton symport (periplasm) (AGM4Pt2pp)
   N-Acetyl-D-glucosamine(anhydrous)N-Acetylmuramyl-tetrapeptide [periplasm] + H+ [periplasm] => N-Acetyl-D-glucosamine(anhydrous)N-Acetylmuramyl-tetrapeptide [cytosol] + H+ [cytosol]

9. N-Acetyl-D-glucosamine(anhydrous)N-Acetylmuramyl-tetrapeptide amidase (AGM4PA)
   N-Acetyl-D-glucosamine(anhydrous)N-Acetylmuramyl-tetrapeptide + H2O => L-alanine-D-glutamate-meso-2,6-diaminoheptanedioate-D-alanine + N-Acetyl-D-glucosamine(anhydrous)N-Acetylmuramic acid  (cytosol)
   Genes: WP_093407162.1 or WP_093408261.1 or WP_093410457.1

10. Tetrapeptide L,D-carboxypeptidase (4PCP)
   L-alanine-D-glutamate-meso-2,6-diaminoheptanedioate-D-alanine + H2O => L-alanine-D-glutamate-meso-2,6-diaminoheptanedioate + D-Alanine  (cytosol)
   Genes: WP_093405013.1

11. UDP-N-acetylmuramate:L-alanyl-gamma-D-glutamyl-meso-diaminopimelate ligase (UM3PL)
   L-alanine-D-glutamate-meso-2,6-diaminoheptanedioate + ATP + UDP-N-acetylmuramate => ADP + H+ + Phosphate + UDP-N-acetylmuramoyl-L-alanyl-D-gamma-glutamyl-meso-2,6-diaminopimelate  (cytosol)
   Genes: WP_093404817.1

12. UDP-N-acetylmuramate:L-alanyl-gamma-D-glutamyl-meso-diaminopimelate-D-alanine ligase (UM4PL)
   L-alanine-D-glutamate-meso-2,6-diaminoheptanedioate-D-alanine + ATP + UDP-N-acetylmuramate => ADP + H+ + Phosphate + UDP-N-acetylmuramoyl-L-alanyl-D-gamma-glutamyl-meso-2,6-diaminopimelate-D-alanine  (cytosol)
   Genes: WP_093404817.1

13. UDP-N-acetylmuramoyl-L-alanyl-D-gamma-glutamyl-meso-2,6-diaminopimelate-D-alanine L,D-carboxypeptidase (UM4PCP)
   H2O + UDP-N-acetylmuramoyl-L-alanyl-D-gamma-glutamyl-meso-2,6-diaminopimelate-D-alanine => D-Alanine + UDP-N-acetylmuramoyl-L-alanyl-D-gamma-glutamyl-meso-2,6-diaminopimelate  (cytosol)
   Genes: WP_093405013.1

14. N-Acetyl-D-glucosamine(anhydrous)N-Acetylmuramyl beta -1,4-N-acetylglucosaminidase (AGMH)
   N-Acetyl-D-glucosamine(anhydrous)N-Acetylmuramic acid + H2O => N-Acetyl-D-glucosamine + 1,6-anhydrous-N-Acetylmuramate  (cytosol)
   Genes: WP_093407226.1

15. N-acetylglucosamine kinase (ACGAMK), EC 2.7.1.59
   N-Acetyl-D-glucosamine + ATP => N-Acetyl-D-glucosamine 6-phosphate + ADP + H+  (cytosol)

16. 1,6-anhydrous-N-Acetylmuramate kinase (ANHMK)
   1,6-anhydrous-N-Acetylmuramate + ATP + H2O => N-acetylmuramate 6-phosphate + ADP + H+  (cytosol)
   Genes: WP_093408833.1

17. N-Acetyl-D-glucosamine(anhydrous)N-Acetylmuramyl-tetrapeptide L,D-carboxypeptidase (AGM4PCP)
   N-Acetyl-D-glucosamine(anhydrous)N-Acetylmuramyl-tetrapeptide + H2O => D-Alanine + N-Acetyl-D-glucosamine(anhydrous)N-Acetylmuramyl-tripeptide  (cytosol)
   Genes: WP_093405013.1

18. N-Acetyl-D-glucosamine(anhydrous)N-Acetylmuramyl-tripeptide amidase (AGM3PA)
   N-Acetyl-D-glucosamine(anhydrous)N-Acetylmuramyl-tripeptide + H2O => L-alanine-D-glutamate-meso-2,6-diaminoheptanedioate + N-Acetyl-D-glucosamine(anhydrous)N-Acetylmuramic acid  (cytosol)
   Genes: WP_093407162.1 or WP_093408261.1 or WP_093410457.1

19. N-Acetyl-D-glucosamine(anhydrous)N-Acetylmuramyl-tripeptide beta -1,4-N-acetylglucosaminidase (AGM3PH)
   N-Acetyl-D-glucosamine(anhydrous)N-Acetylmuramyl-tripeptide + H2O => N-Acetyl-D-glucosamine + 1,6-anhydrous-N-Acetylmuramyl-tripeptide  (cytosol)
   Genes: WP_093407226.1

20. Anhydrous-N-Acetylmuramyl-tripeptide amidase (AM3PA)
   1,6-anhydrous-N-Acetylmuramyl-tripeptide + H2O => L-alanine-D-glutamate-meso-2,6-diaminoheptanedioate + 1,6-anhydrous-N-Acetylmuramate  (cytosol)
   Genes: WP_093407162.1 or WP_093408261.1 or WP_093410457.1

21. N-Acetyl-D-glucosamine(anhydrous)N-Acetylmuramyl-tetrapeptide beta -1,4-N-acetylglucosaminidase (AGM4PH)
   N-Acetyl-D-glucosamine(anhydrous)N-Acetylmuramyl-tetrapeptide + H2O => N-Acetyl-D-glucosamine + 1,6-anhydrous-N-Acetylmuramyl-tetrapeptide  (cytosol)
   Genes: WP_093407226.1

22. Anhydrous-N-Acetylmuramyl-tetrapeptide amidase (AM4PA)
   1,6-anhydrous-N-Acetylmuramyl-tetrapeptide + H2O => L-alanine-D-glutamate-meso-2,6-diaminoheptanedioate-D-alanine + 1,6-anhydrous-N-Acetylmuramate  (cytosol)
   Genes: WP_093407162.1 or WP_093408261.1 or WP_093410457.1

23. Anhydrous-N-Acetylmuramyl-tetrapeptide L,D-carboxypeptidase (AM4PCP)
   1,6-anhydrous-N-Acetylmuramyl-tetrapeptide + H2O => D-Alanine + 1,6-anhydrous-N-Acetylmuramyl-tripeptide  (cytosol)
   Genes: WP_093405013.1

24. Murein D,D-endopeptidase (murein4px4p) (periplasm) (MDDEP1pp)
   H2O + Two disacharide linked murein units, tetrapeptide corsslinked tetrapeptide (A2pm->D-ala) (middle of chain) => Two linked disacharide tetrapeptide murein units (uncrosslinked, middle of chain)  (periplasm)
   Genes: WP_093405015.1

25. Murein lytic transglycosylase (murein4p4p) (periplasm) (MLTGY1pp)
   Two linked disacharide tetrapeptide murein units (uncrosslinked, middle of chain) => 2 N-Acetyl-D-glucosamine(anhydrous)N-Acetylmuramyl-tetrapeptide  (periplasm)
   Genes: WP_093408164.1 or WP_093409820.1

26. Murein L,D-endopeptidase (murein3px3p) (periplasm) (MLDEP1pp)
   H2O + Two disacharide linked murein units, tripeptide crosslinked tripeptide (A2pm->A2pm) (middle of chain) => Two linked disacharide tripeptide murein units (uncrosslinked, middle of chain)  (periplasm)
   Genes: WP_093404468.1 or WP_093404535.1 or WP_093408155.1 or WP_093409488.1 or WP_093409760.1 or WP_093410281.1

27. Murein lytic transglycosylase (murein3p3p) (periplasm) (MLTGY3pp)
   Two linked disacharide tripeptide murein units (uncrosslinked, middle of chain) => 2 N-Acetyl-D-glucosamine(anhydrous)N-Acetylmuramyl-tripeptide  (periplasm)
   Genes: WP_093408164.1 or WP_093409820.1

28. GlcNAc-anhMurNAc tripeptide transport in via proton symport (periplasm) (AGM3Pt2pp)
   N-Acetyl-D-glucosamine(anhydrous)N-Acetylmuramyl-tripeptide [periplasm] + H+ [periplasm] => N-Acetyl-D-glucosamine(anhydrous)N-Acetylmuramyl-tripeptide [cytosol] + H+ [cytosol]

29. Murein L,D-endopeptidase (murein5px3p) (periplasm) (MLDEP2pp)
   H2O + Two disacharide linked murein units, pentapeptide corsslinked tripeptide (A2pm->A2pm) (middle of chain) => Two linked disacharide pentapeptide and tripeptide murein units (uncrosslinked, middle of chain)  (periplasm)
   Genes: WP_093404468.1 or WP_093404535.1 or WP_093408155.1 or WP_093409488.1 or WP_093409760.1 or WP_093410281.1

30. Murein lytic transglycosylase (murein4p3p) (periplasm) (MLTGY2pp)
   Two linked disacharide tetrapeptide and tripeptide murein units (uncrosslinked, middle of chain) => N-Acetyl-D-glucosamine(anhydrous)N-Acetylmuramyl-tripeptide + N-Acetyl-D-glucosamine(anhydrous)N-Acetylmuramyl-tetrapeptide  (periplasm)
   Genes: WP_093408164.1 or WP_093409820.1

Genes: WP_093405013.1, WP_093407162.1, WP_093408261.1, WP_093410457.1, WP_093407226.1, WP_093406771.1, WP_093408254.1, WP_093408833.1, WP_093410404.1, WP_093405015.1, WP_093404468.1, WP_093404535.1, WP_093408155.1, WP_093409488.1, WP_093409760.1, WP_093410281.1, WP_093408164.1, WP_093409820.1, WP_093404817.1